Organism: Oryza sativa ssp. indica
Source: MapMan bin assignment (PLAZA 5.0)

Genes assigned to this bin (1):
- OsR498G0509681000.01

MapMan bin: RNA biosynthesis > RNA polymerase II-dependent transcription > RNA polymerase-II assembly and nuclear import > nuclear import factor (RIMA)
Identifier: 15.3.1.2
Parent bin: RNA biosynthesis > RNA polymerase II-dependent transcription > RNA polymerase-II assembly and nuclear import
